Glycolysis in Jeotgalibacillus malaysiensis

Class: Carbohydrate degradation. Proteins placed by automatic annotation (unreviewed entries).

Sub-pathway: D-glyceraldehyde 3-phosphate and glycerone phosphate from D-glucose
Step 2 of 4: glucose-6-phosphate isomerase (EC 5.3.1.9). Genes: pgi (JMA_08750, A0A0B5ANF0), pgi (JMA_25610, A0A0B5ATI8)
  alpha-D-glucose 6-phosphate = beta-D-fructose 6-phosphate [RHEA:11816]
Step 3 of 4: 6-phosphofructokinase (EC 2.7.1.11). Genes: pfkA (JMA_24290, A0A0B5ANM2)
  beta-D-fructose 6-phosphate + ATP = beta-D-fructose 1,6-bisphosphate + ADP + H(+) [RHEA:16109]
Step 4 of 4: fructose-bisphosphate aldolase (EC 4.1.2.13). Genes: fda (JMA_35110, A0A0B5AW87)
  beta-D-fructose 1,6-bisphosphate = D-glyceraldehyde 3-phosphate + dihydroxyacetone phosphate [RHEA:14729]

Sub-pathway: D-glyceraldehyde 3-phosphate from glycerone phosphate
Step 1 of 1: triose-phosphate isomerase (EC 5.3.1.1). Genes: tpiA (JMA_26930, A0A0B5AP15)
  D-glyceraldehyde 3-phosphate = dihydroxyacetone phosphate [RHEA:18585]

Sub-pathway: pyruvate from D-glyceraldehyde 3-phosphate
Step 2 of 5: phosphoglycerate kinase (EC 2.7.2.3). Genes: pgk (JMA_26940, A0A0B5API8)
  (2R)-3-phosphoglycerate + ATP = (2R)-3-phospho-glyceroyl phosphate + ADP [RHEA:14801]
Step 3 of 5: phosphoglycerate mutase (2,3-diphosphoglycerate-dependent) (EC 5.4.2.11); phosphoglycerate mutase (2,3-diphosphoglycerate-independent) (EC 5.4.2.12). Genes: gpmI (JMA_26920, A0A0B5AVI4)
  (2R)-2-phosphoglycerate = (2R)-3-phosphoglycerate [RHEA:15901]
Step 4 of 5: phosphopyruvate hydratase (EC 4.2.1.11). Genes: eno (JMA_26910, A0A0B5ATV6)
  (2R)-2-phosphoglycerate = phosphoenolpyruvate + H2O [RHEA:10164]
Step 5 of 5: pyruvate kinase (EC 2.7.1.40). Genes: JMA_24280 (A0A0B5ANA3)
  pyruvate + ATP = phosphoenolpyruvate + ADP + H(+) [RHEA:18157]
